Gluconeogenesis in Athalassotoga saccharophila NAS-01

Genome GCF_009936215.1 (Thermotogota); 3 of 6 orthologous groups present.

- PpsA, Phosphoenolpyruvate synthase/pyruvate phosphate dikinase (COG0574; EC 2.7.9.1;EC 2.7.9.2): ATHSA_RS04760 (WP_161847997.1, 892 aa)
- PckA, Phosphoenolpyruvate carboxykinase, ATP-dependent (COG1866; EC 4.1.1.49): ATHSA_RS07240 (WP_161848440.1, 497 aa)
- SuhB, Archaeal fructose-1,6-bisphosphatase (COG0483; EC 3.1.3.11): ATHSA_RS01955 (WP_161847508.1, 252 aa), ATHSA_RS04285 (WP_161847911.1, 261 aa)
Not found in this genome: PckG (COG1274), Fbp (COG0158), FbpC (COG3855)
